AGORA2 Citrobacter sp 30 2: Valine, leucine, and isoleucine metabolism
Organism: Citrobacter sp 30 2
31 reactions and 34 genes.

reaction | equation | compartment | EC | gene rule | PMID
(S)-2-methylbutanoyl-CoA:oxygen 2,3-oxidoreductase | 2 2-methylbutanoyl-CoA(4-) + O2 -> 2 2-methylcrotonoyl-CoA(4-) + 2 Water | cytosol | 1.3.8.1 | 469595.3.peg.25 | -
acyl-CoA dehydrogenase (Isobutiryl-CoA) | 2 isobutyryl-CoA(4-) + O2 -> 2 2-Methylprop-2-enoyl-CoA + 2 Water | cytosol | 1.3.8.1 | 469595.3.peg.25 | -
dihydroxy-acid dehydratase (2,3-dihydroxy-3-methylbutanoate) | (R)-2,3-Dihydroxy-3-methylbutanoate -> 3-methyl-2-oxobutanoate + Water | cytosol | 4.2.1.9 | 469595.3.4607.peg | -
3-methyl-2-oxobutanoate synthase | 3-Carboxy-3-hydroxy-4-methylpentanoate + Coenzyme A + proton <-> 3-methyl-2-oxobutanoate + Acetyl-CoA + Water | cytosol | 2.3.3.13, 4.1.3.12 | 469595.3.3387.peg | -
Valine Transaminase | 2-Oxoglutarate + L-valine <-> 3-methyl-2-oxobutanoate + L-glutamate | cytosol | 2.6.1.42, 2.6.1.6 | 469595.3.4606_18.peg | -
Valine-pyruvate aminotransferase, reversible | Pyruvate + L-valine <-> 3-methyl-2-oxobutanoate + L-alanine | cytosol | 2.6.1.66 | 469595.3.3792.peg | -
Isoleucine Transaminase | 2-Oxoglutarate + L-isoleucine <-> 3-methyl-2-oxopentanoate + L-glutamate | cytosol | 2.6.1.42 | 469595.3.4606_18.peg | -
Leucine Transaminase | 2-Oxoglutarate + L-leucine <-> 4-methyl-2-oxopentanoate + L-glutamate | cytosol | 2.6.1.42, 2.6.1.6, 2.6.1.67 | 469595.3.4606_18.peg | -
3 hydroxyisobutyrate dehydrogenase | 3-hydroxy-2-methylpropanoate + Nicotinamide adenine dinucleotide -> 2-methyl-3-oxopropanoate + proton + Nicotinamide adenine dinucleotide - reduced | cytosol | 1.1.1.31 | 469595.3.peg.2202 or 469595.3.peg.4673 or 469595.3.peg.760 | -
methylmalonate-semialdehyde dehydrogenase | 2-methyl-3-oxopropanoate + Coenzyme A + Nicotinamide adenine dinucleotide -> Carbon dioxide + Nicotinamide adenine dinucleotide - reduced + Propanoyl-CoA | cytosol | 1.2.1.27 | 469595.3.peg.2452 | -
(2R,3S)-3-methylmalate:NAD+ oxidoreductase | D-erythro-3-Methylmalate + Nicotinamide adenine dinucleotide -> 2-Oxobutanoate + Carbon dioxide + Nicotinamide adenine dinucleotide - reduced | cytosol | - | 469595.3.3386.peg | -
(S)-2-Aceto-2-hydroxybutanoate pyruvate-lyase (carboxylating) | 2-Oxobutanoate + Hydroxy ethyl Thiamin diphosphate <-> (S)-2-Aceto-2-hydroxybutanoate + Thiamine diphosphate | cytosol | 2.2.1.6 | 469595.3.3389_6.peg or 469595.3.3390_7.peg or 469595.3.3905_7.peg or 469595.3.3906_6.peg or 469595.3.4604_6.peg or 469595.3.4605_7.peg | -
(S)-2-Aceto-2-hydroxybutanoate isomerase | (S)-2-Aceto-2-hydroxybutanoate <-> (R)-3-Hydroxy-3-methyl-2-oxopentanoate | cytosol | 1.1.1.86, 5.4.99.3 | 469595.3.peg.4611 | -
(R)-2,3-Dihydroxy-3-methylpentanoate:NADP+ oxidoreductase | (R)-2,3-Dihydroxy-3-methylpentanoate + Nicotinamide adenine dinucleotide phosphate <-> (R)-3-Hydroxy-3-methyl-2-oxopentanoate + proton + Nicotinamide adenine dinucleotide phosphate - reduced | cytosol | 1.1.1.86 | 469595.3.peg.4611 | -
ketol-acid reductoisomerase (2-Acetolactate) | (S)-2-Aceto-2-hydroxybutanoate + proton + Nicotinamide adenine dinucleotide phosphate - reduced <-> (R)-2,3-Dihydroxy-3-methylpentanoate + Nicotinamide adenine dinucleotide phosphate | cytosol | 1.1.1.86 | 469595.3.4611.peg | -
Dihydroxy-acid dehydratase (2,3-dihydroxy-3-methylpentanoate) | (R)-2,3-Dihydroxy-3-methylpentanoate -> 3-methyl-2-oxopentanoate + Water | cytosol | 4.2.1.9 | 469595.3.4607.peg | -
pyruvatethiamin diphosphate acetaldehydetransferase | proton + Pyruvate + Thiamine diphosphate -> Carbon dioxide + Hydroxy ethyl Thiamin diphosphate | cytosol | 2.2.1.6 | (469595.3.peg.3389 and 469595.3.peg.3390) or (469595.3.peg.3905 and 469595.3.peg.3906) or (469595.3.peg.4604 and 469595.3.peg.4605) | -
2-Acetolactate pyruvate-lyase (carboxylating) | (S)-2-Acetolactate + Thiamine diphosphate <-> Hydroxy ethyl Thiamin diphosphate + Pyruvate | cytosol | 2.2.1.6 | 469595.3.3389_6.peg or 469595.3.3390_7.peg or 469595.3.3905_7.peg or 469595.3.3906_6.peg or 469595.3.4604_6.peg or 469595.3.4605_7.peg | -
Lipoamide synthase | S-Acetyldihydrolipoamide + Thiamine diphosphate -> Hydroxy ethyl Thiamin diphosphate + lipoamide | cytosol | 1.2.4.1 | 469595.3.peg.3426 | -
3-isopropylmalate dehydrogenase (EC 1.1.1.85) | 3-Carboxy-2-hydroxy-4-methylpentanoate + Nicotinamide adenine dinucleotide <-> 3-Carboxy-4-methyl-2-oxopentanoate + proton + Nicotinamide adenine dinucleotide - reduced | cytosol | 1.1.1.85 | 469595.3.3386.peg | -
2-Oxo-4-methyl-3-carboxypentanoate decarboxylation | 3-Carboxy-4-methyl-2-oxopentanoate + proton -> 4-methyl-2-oxopentanoate + Carbon dioxide | cytosol | 1.1.1.85 | - | -
3-isopropylmalate dehydratase | 3-Carboxy-2-hydroxy-4-methylpentanoate <-> 2-Isopropylmaleate + Water | cytosol | 4.2.1.33 | 469595.3.3384_16.peg or 469595.3.3385_15.peg | -
2-isopropylmalate hydratase | 2-Isopropylmaleate + Water <-> 3-Carboxy-3-hydroxy-4-methylpentanoate | cytosol | 4.2.1.33 | 469595.3.3384_16.peg or 469595.3.3385_15.peg | -
ketol-acid reductoisomerase (2,3-dihydroxy-3-methylbutanoate) | (R)-2,3-Dihydroxy-3-methylbutanoate + Nicotinamide adenine dinucleotide phosphate <-> (S)-2-Acetolactate + proton + Nicotinamide adenine dinucleotide phosphate - reduced | cytosol | 1.1.1.86 | 469595.3.4611.peg | -
(S)-2-Acetolactate isomerase | (S)-2-Acetolactate <-> 2-Oxo-3-hydroxyisovalerate | cytosol | 5.4.99.3, 1.1.1.86 | 469595.3.4611.peg | -
ketol-acid reductoisomerase (2,3-dihydroxy-3-methylbutanoate) | (R)-2,3-Dihydroxy-3-methylbutanoate + Nicotinamide adenine dinucleotide phosphate <-> 2-Oxo-3-hydroxyisovalerate + proton + Nicotinamide adenine dinucleotide phosphate - reduced | cytosol | 1.1.1.86 | 469595.3.4611.peg | -
2-Methylacetyl-CoA thiolase | 2-methylacetoacetyl-CoA(4-) + Coenzyme A -> Acetyl-CoA + Propanoyl-CoA | cytosol | 2.3.1.16 | 469595.3.peg.2201 or 469595.3.peg.4672 or 469595.3.peg.761 | -
Methylmalonyl Coenzyme A Decarboxylase | proton + (S)-methylmalonyl-CoA(5-) -> Carbon dioxide + Propanoyl-CoA | cytosol | 4.1.1.9 | 469595.3.peg.2741 | -
methylmalonate-semialdehyde dehydrogenase (propanol) | Coenzyme A + Nicotinamide adenine dinucleotide + Propanal -> proton + Nicotinamide adenine dinucleotide - reduced + Propanoyl-CoA | cytosol | 1.2.1.27 | 469595.3.peg.442 | -
methylmalonate-semialdehyde dehydrogenase (malonic semialdehyde) | Coenzyme A + 3-oxopropanoate + Nicotinamide adenine dinucleotide -> Acetyl-CoA + Carbon dioxide + Nicotinamide adenine dinucleotide - reduced | cytosol | 1.2.1.27 | 469595.3.peg.2452 | -
3-oxoacid CoA-transferase (Succinyl-CoA: acetoacetate) | Acetoacetate + Succinyl-CoA -> Acetoacetyl-CoA + Succinate | cytosol | 2.8.3.5 | 469595.3.peg.2199 and 469595.3.peg.2200 | -